Organism: Oceanimonas GK1, genome GCF_000243075.1 (Gammaproteobacteria); 6 of 6 orthologous groups of one pathway present.

- GdhA, Glutamate dehydrogenase (COG0334; EC 1.4.1.2;EC 1.4.1.4): GU3_RS02145 (WP_014290916.1, 450 aa)
  L-glutamate + NAD(+) + H2O = 2-oxoglutarate + NH4(+) + NADH + H(+); L-glutamate + NADP(+) + H2O = 2-oxoglutarate + NH4(+) + NADPH + H(+)
- GlnA, Glutamine synthetase (COG0174; EC 6.3.1.2): GU3_RS00180 (WP_014290529.1, 457 aa), GU3_RS02745 (WP_305807328.1, 467 aa), GU3_RS12345 (WP_237711143.1, 452 aa), GU3_RS12350 (WP_014292870.1, 451 aa), GU3_RS14930 (WP_041543299.1, 470 aa)
  L-glutamate + NH4(+) + ATP = L-glutamine + ADP + phosphate + H(+)
- GltB1, Glutamate synthase domain 1 (COG0067; EC 1.4.1.13): GU3_RS04015 (WP_014291274.1, 1485 aa)
  2 L-glutamate + NADP(+) = L-glutamine + 2-oxoglutarate + NADPH + H(+)
- GltB2, Glutamate synthase domain 2 (COG0069; EC 1.4.1.13): GU3_RS04015 (WP_014291274.1, 1485 aa)
  2 L-glutamate + NADP(+) = L-glutamine + 2-oxoglutarate + NADPH + H(+)
- GltB3, Glutamate synthase domain 3 (COG0070; EC 1.4.1.13): GU3_RS04015 (WP_014291274.1, 1485 aa)
  2 L-glutamate + NADP(+) = L-glutamine + 2-oxoglutarate + NADPH + H(+)
- GltD, NADPH-dependent glutamate synthase small chain (COG0493; EC 1.4.1.13): GU3_RS04010 (WP_014291273.1, 471 aa)
  2 L-glutamate + NADP(+) = L-glutamine + 2-oxoglutarate + NADPH + H(+)

Pathway or system: Glutamine biosynthesis.
